# Vesicle trafficking > post-Golgi trafficking > target membrane fusion > membrane fusion complexes > Qb-type SNARE components

Organism: Gossypium hirsutum
Source: MapMan bin assignment (PLAZA 5.0)

Vesicle trafficking > post-Golgi trafficking > target membrane fusion > membrane fusion complexes > Qb-type SNARE components > VTI-group component (10):
- Gohir.A05G368700
- Gohir.A07G206500
- Gohir.A11G032100
- Gohir.A11G070700
- Gohir.A12G163400
- Gohir.D04G046600
- Gohir.D07G212900
- Gohir.D11G035500
- Gohir.D11G074600
- Gohir.D12G166400

Vesicle trafficking > post-Golgi trafficking > target membrane fusion > membrane fusion complexes > Qb-type SNARE components > membrin-group component (2):
- Gohir.D11G242600
- Gohir.A11G231200

Vesicle trafficking > post-Golgi trafficking > target membrane fusion > membrane fusion complexes > Qb-type SNARE components > GOS-group component (6):
- Gohir.A06G183100
- Gohir.A07G146500
- Gohir.A11G079500
- Gohir.D06G189800
- Gohir.D07G152600
- Gohir.D11G084200

Vesicle trafficking > post-Golgi trafficking > target membrane fusion > membrane fusion complexes > Qb-type SNARE components > NPSN-group component (6):
- Gohir.A02G058100
- Gohir.A03G003500
- Gohir.A08G161800
- Gohir.D02G063900
- Gohir.D03G168900
- Gohir.D08G181800

Vesicle trafficking > post-Golgi trafficking > target membrane fusion > membrane fusion complexes > Qb-type SNARE components > Sec20-group component (2):
Gohir.A02G043600, Gohir.D02G049200

Identifier: 22.3.5.1.2
Parent bin: Vesicle trafficking > post-Golgi trafficking > target membrane fusion > membrane fusion complexes
Child terms with annotated genes: Vesicle trafficking > post-Golgi trafficking > target membrane fusion > membrane fusion complexes > Qb-type SNARE components > VTI-group component (10); Vesicle trafficking > post-Golgi trafficking > target membrane fusion > membrane fusion complexes > Qb-type SNARE components > membrin-group component (2); Vesicle trafficking > post-Golgi trafficking > target membrane fusion > membrane fusion complexes > Qb-type SNARE components > GOS-group component (6); Vesicle trafficking > post-Golgi trafficking > target membrane fusion > membrane fusion complexes > Qb-type SNARE components > NPSN-group component (6); Vesicle trafficking > post-Golgi trafficking > target membrane fusion > membrane fusion complexes > Qb-type SNARE components > Sec20-group component (2)
